# Exopolysaccharide biosynthesis - Shewanella amazonensis
KEGG pathway saz00543
Organism: Shewanella amazonensis (Prokaryotes > Bacteria > other Gammaproteobacteria > Shewanella)
Derived from the reference map by orthology, which does not show that the pathway is active here.
Class: Metabolism > Glycan biosynthesis and metabolism

Genes
- Sama_1291: serine O-acetyltransferase [K00640; EC 2.3.1.30]
